Organism: Ostreococcus lucimarinus
Source: MapMan bin assignment (Mercator4 X4, Ensembl Plants 39)

Genes assigned to this bin (1):
- OSTLU_4622 (hypothetical protein)

MapMan bin: Cytoskeleton > microfilament network > actin polymerisation > formin actin filament elongation factor activities > group-II formin
Identifier: 20.2.2.6.2
Parent bin: Cytoskeleton > microfilament network > actin polymerisation > formin actin filament elongation factor activities
